# Glycine, serine and threonine metabolism - Malassezia sympodialis
KEGG pathway msym00260
Organism: Malassezia sympodialis (Eukaryotes > Fungi > Basidiomycetes > Malasseziomycetes)
Derived from the reference map by orthology, which does not show that the pathway is active here.
Class: Metabolism > Amino acid metabolism

Serine is derived from 3-phospho-D-glycerate, an intermediate of glycolysis, and glycine is derived from serine. Threonine is an essential amino acid, which animals cannot synthesize. In bacteria and plants, threonine is derived from aspartate.

Threonine biosynthesis, aspartate => homoserine => threonine (module M00018, complete in this genome):
1. L-Aspartate => 4-Phospho-L-aspartate. ATP + L-Aspartate <=> ADP + 4-Phospho-L-aspartate (R00480, EC 2.7.2.4). Catalysed by aspartate kinase: MSY001_3476.
2. 4-Phospho-L-aspartate => L-Aspartate 4-semialdehyde. L-Aspartate 4-semialdehyde + Orthophosphate + NADP+ <=> 4-Phospho-L-aspartate + NADPH + H+ (R02291, EC 1.2.1.11). Catalysed by aspartate-semialdehyde dehydrogenase: MSY001_0072.
3. L-Aspartate 4-semialdehyde <=> L-Homoserine. L-Homoserine + NAD+ <=> L-Aspartate 4-semialdehyde + NADH + H+ (R01773, EC 1.1.1.3). Catalysed by homoserine dehydrogenase: MSY001_1751. Alternatively: L-Homoserine + NADP+ <=> L-Aspartate 4-semialdehyde + NADPH + H+ (R01775, EC 1.1.1.3). Catalysed by homoserine dehydrogenase: MSY001_1751.
4. L-Homoserine => O-Phospho-L-homoserine. ATP + L-Homoserine <=> ADP + O-Phospho-L-homoserine (R01771, EC 2.7.1.39). Catalysed by homoserine kinase: MSY001_2977.
5. O-Phospho-L-homoserine => L-Threonine. O-Phospho-L-homoserine + H2O <=> L-Threonine + Orthophosphate (R01466, EC 4.2.3.1). Catalysed by threonine synthase: MSY001_1204.

Glycine cleavage system (module M00621, complete in this genome):
1. Glycine + Lipoylprotein <=> [Protein]-S8-aminomethyldihydrolipoyllysine + CO2 (R03425, EC 1.4.4.2). Catalysed by glycine cleavage system P protein (glycine dehydrogenase): MSY001_0617.
2. [Protein]-S8-aminomethyldihydrolipoyllysine + Tetrahydrofolate <=> Dihydrolipoylprotein + 5,10-Methylenetetrahydrofolate + Ammonia (R04125, EC 2.1.2.10). Catalysed by glycine cleavage system T protein (aminomethyltransferase): MSY001_1329.
3. Dihydrolipoylprotein => Lipoylprotein. Dihydrolipoylprotein + NAD+ <=> Lipoylprotein + NADH + H+ (R03815, EC 1.8.1.4). Catalysed by dihydrolipoyl dehydrogenase: MSY001_2646.
4. From the substrate of step 2: Glycine + Tetrahydrofolate => Ammonia + 5,10-Methylenetetrahydrofolate. Glycine + Tetrahydrofolate + NAD+ <=> 5,10-Methylenetetrahydrofolate + Ammonia + CO2 + NADH + H+ (R01221, EC 1.4.1.27). Catalysed by glycine cleavage system P protein (glycine dehydrogenase): MSY001_0617; dihydrolipoyl dehydrogenase: MSY001_2646; glycine cleavage system T protein (aminomethyltransferase): MSY001_1329; glycine cleavage system H protein: MSY001_3382.

Betaine degradation, bacteria, betaine => pyruvate (module M00975, partly present):
1. Betaine => N,N-Dimethylglycine. Reaction R13016. No gene is listed for this step.
2. N,N-Dimethylglycine => Sarcosine. Reaction R01564 or R01565 or R13028. No gene is listed for this step.
3. Sarcosine => Glycine. Sarcosine + H2O + Oxygen <=> Glycine + Formaldehyde + Hydrogen peroxide (R00610, EC 1.5.3.1). Catalysed by sarcosine oxidase / L-pipecolate oxidase: MSY001_0181.
4. Glycine <=> L-Serine. 5,10-Methylenetetrahydrofolate + Glycine + H2O <=> Tetrahydrofolate + L-Serine (R00945, EC 2.1.2.1). Catalysed by glycine hydroxymethyltransferase: MSY001_2961.
5. L-Serine => Pyruvate. L-Serine <=> Pyruvate + Ammonia (R00220, EC 4.3.1.19). Catalysed by threonine dehydratase: MSY001_2479.

Serine biosynthesis, glycerate-3P => serine (module M00020, partly present):
1. 3-Phospho-D-glycerate <=> 3-Phosphonooxypyruvate. 3-Phospho-D-glycerate + NAD+ <=> 3-Phosphonooxypyruvate + NADH + H+ (R01513, EC 1.1.1.95). Catalysed by D-3-phosphoglycerate dehydrogenase / 2-oxoglutarate reductase: MSY001_0703.
2. 3-Phosphonooxypyruvate <=> O-Phospho-L-serine. O-Phospho-L-serine + 2-Oxoglutarate <=> 3-Phosphonooxypyruvate + L-Glutamate (R04173, EC 2.6.1.52). Catalysed by phosphoserine aminotransferase: MSY001_1283.
3. O-Phospho-L-serine => L-Serine. Reaction R00582. No gene is listed for this step.

Further reactions:
* Glycine => Glyoxylate. Glycine + H2O + Oxygen <=> Glyoxylate + Ammonia + Hydrogen peroxide (R00366, EC 1.4.3.3). Catalysed by D-amino-acid oxidase: MSY001_2929.
* Aminoacetone => Methylglyoxal. Aminoacetone + H2O + Oxygen <=> Methylglyoxal + Ammonia + Hydrogen peroxide (R02529, EC 1.4.3.21). Catalysed by primary-amine oxidase: MSY001_3499.
* Glycine <=> Glyoxylate. Glycine + 2-Oxoglutarate <=> Glyoxylate + L-Glutamate (R00372, EC 2.6.1.44). Catalysed by alanine-glyoxylate transaminase / serine-glyoxylate transaminase / serine-pyruvate transaminase: MSY001_0858.
* Glycine => 5-Aminolevulinate. Succinyl-CoA + Glycine <=> 5-Aminolevulinate + CoA + CO2 (R00830, EC 2.3.1.37). Catalysed by 5-aminolevulinate synthase: MSY001_1223.
* L-Allothreonine => L-2-Amino-3-oxobutanoic acid. L-Allothreonine + NADP+ <=> L-2-Amino-3-oxobutanoic acid + NADPH + H+ (R10851, EC 1.1.1.381). Catalysed by 3-hydroxy acid dehydrogenase / malonic semialdehyde reductase: MSY001_0562.
* L-Threonine => 2-Oxobutanoate. L-Threonine <=> 2-Oxobutanoate + Ammonia (R00996, EC 4.3.1.19). Catalysed by threonine dehydratase: MSY001_2479.
* L-Serine <=> Hydroxypyruvate. L-Serine + Pyruvate <=> Hydroxypyruvate + L-Alanine (R00585, EC 2.6.1.51). Catalysed by alanine-glyoxylate transaminase / serine-glyoxylate transaminase / serine-pyruvate transaminase: MSY001_0858.
* L-Serine <=> Glycine. L-Serine + Glyoxylate <=> Hydroxypyruvate + Glycine (R00588, EC 2.6.1.45). Catalysed by alanine-glyoxylate transaminase / serine-glyoxylate transaminase / serine-pyruvate transaminase: MSY001_0858.
* L-Serine => Phosphatidylserine. CDP-diacylglycerol + L-Serine <=> CMP + Phosphatidylserine (R01800, EC 2.7.8.8). Catalysed by CDP-diacylglycerol---serine O-phosphatidyltransferase: MSY001_1769.
* L-Serine => L-Tryptophan. L-Serine + Indoleglycerol phosphate <=> L-Tryptophan + D-Glyceraldehyde 3-phosphate + H2O (R02722, EC 4.2.1.20). Catalysed by tryptophan synthase: MSY001_1323.
* D-Glycerate <=> Hydroxypyruvate. D-Glycerate + NAD+ <=> Hydroxypyruvate + NADH + H+ (R01388, EC 1.1.1.81). Catalysed by glyoxylate/hydroxypyruvate reductase: MSY001_2958.
* D-Glycerate <=> Hydroxypyruvate. D-Glycerate + NADP+ <=> Hydroxypyruvate + NADPH + H+ (R01392, EC 1.1.1.79, 1.1.1.81). Catalysed by glyoxylate/hydroxypyruvate reductase: MSY001_2958.
* D-Glycerate => 3-Phospho-D-glycerate. ATP + D-Glycerate <=> ADP + 3-Phospho-D-glycerate (R01514, EC 2.7.1.31). Catalysed by D-glycerate 3-kinase: MSY001_0910.
* 2-Phospho-D-glycerate <=> 3-Phospho-D-glycerate (R01518, EC 5.4.2.11). Catalysed by 2,3-bisphosphoglycerate-dependent phosphoglycerate mutase: MSY001_0483.

Modules complete in this genome:
* Threonine biosynthesis, aspartate => homoserine => threonine (M00018)
* Glycine cleavage system (M00621)
